Pathway: Lipoic acid metabolism - Pyruvatibacter mobilis
KEGG pathway pmob00785
Organism: Pyruvatibacter mobilis (Prokaryotes > Bacteria > Alphaproteobacteria > Pyruvatibacter)
Derived from the reference map by orthology, which does not show that the pathway is active here.
Class: Metabolism > Metabolism of cofactors and vitamins

Pyruvate oxidation, pyruvate => acetyl-CoA (module M00307, complete in this genome):
(1) Pyruvate + Thiamin diphosphate => 2-(alpha-Hydroxyethyl)thiamine diphosphate. Pyruvate + Thiamin diphosphate <=> 2-(alpha-Hydroxyethyl)thiamine diphosphate + CO2 (R00014, EC 1.2.4.1). Catalysed by pyruvate dehydrogenase E1 component subunit alpha: pdhA (HG718_07345); pyruvate dehydrogenase E1 component subunit beta: HG718_07340.
(2) 2-(alpha-Hydroxyethyl)thiamine diphosphate + Enzyme N6-(lipoyl)lysine <=> [Dihydrolipoyllysine-residue acetyltransferase] S-acetyldihydrolipoyllysine + Thiamin diphosphate (R03270, EC 1.2.4.1). Catalysed by pyruvate dehydrogenase E1 component subunit alpha: pdhA; pyruvate dehydrogenase E1 component subunit beta: HG718_07340.
(3) [Dihydrolipoyllysine-residue acetyltransferase] S-acetyldihydrolipoyllysine => Acetyl-CoA + Enzyme N6-(dihydrolipoyl)lysine. Acetyl-CoA + Enzyme N6-(dihydrolipoyl)lysine <=> CoA + [Dihydrolipoyllysine-residue acetyltransferase] S-acetyldihydrolipoyllysine (R02569, EC 2.3.1.12). Catalysed by pyruvate dehydrogenase E2 component (dihydrolipoyllysine-residue acetyltransferase): HG718_07330.
* Alternative to steps 1-3: Pyruvate => Acetyl-CoA. Pyruvate + CoA + NAD+ <=> Acetyl-CoA + CO2 + NADH + H+ (R00209, EC 1.2.1.104). Catalysed by pyruvate dehydrogenase E1 component subunit alpha: pdhA; pyruvate dehydrogenase E1 component subunit beta: HG718_07340; dihydrolipoyl dehydrogenase: lpdA (HG718_07325), HG718_14910; pyruvate dehydrogenase E2 component (dihydrolipoyllysine-residue acetyltransferase): HG718_07330.
(4) Enzyme N6-(dihydrolipoyl)lysine <=> Enzyme N6-(lipoyl)lysine. Enzyme N6-(dihydrolipoyl)lysine + NAD+ <=> Enzyme N6-(lipoyl)lysine + NADH + H+ (R07618, EC 1.8.1.4). Catalysed by dihydrolipoyl dehydrogenase: lpdA, HG718_14910.

Lipoic acid biosynthesis, plants and bacteria, octanoyl-ACP => dihydrolipoyl-E2/H (module M00881, complete in this genome):
(1) Octanoyl-[acp] => [Lipoyl-carrier protein E2]-N6-octanoyl-L-lysine. Octanoyl-[acp] + Lipoyl-carrier protein E2 <=> [Lipoyl-carrier protein E2]-N6-octanoyl-L-lysine + Acyl-carrier protein (R12427, EC 2.3.1.181). Catalysed by lipoyl(octanoyl) transferase: lipB (HG718_05230).
(2) [Lipoyl-carrier protein E2]-N6-octanoyl-L-lysine => Enzyme N6-(dihydrolipoyl)lysine. [Lipoyl-carrier protein E2]-N6-octanoyl-L-lysine + [Fe-S] cluster scaffold protein carrying a [4Fe-4S]2+ cluster + 2 S-Adenosyl-L-methionine + 2 Reduced [2Fe-2S] ferredoxin + 8 H+ <=> Enzyme N6-(dihydrolipoyl)lysine + [Fe-S] cluster scaffold protein + 2 Hydrogen sulfide + 4 Fe2+ + 2 L-Methionine + 2 5'-Deoxyadenosine + 2 Oxidized [2Fe-2S] ferredoxin (R12423, EC 2.8.1.8). Catalysed by lipoyl synthase: lipA (HG718_07305).
(3) From the substrate of step 1: Octanoyl-[acp] => [Glycine cleavage system H]-N6-octanoyl-L-lysine. Octanoyl-[acp] + Glycine cleavage system H <=> [Glycine cleavage system H]-N6-octanoyl-L-lysine + Acyl-carrier protein (R12428, EC 2.3.1.181). Catalysed by lipoyl(octanoyl) transferase: lipB.
(4) [Glycine cleavage system H]-N6-octanoyl-L-lysine => Dihydrolipoylprotein. [Glycine cleavage system H]-N6-octanoyl-L-lysine + [Fe-S] cluster scaffold protein carrying a [4Fe-4S]2+ cluster + 2 S-Adenosyl-L-methionine + 2 Reduced [2Fe-2S] ferredoxin + 8 H+ <=> Dihydrolipoylprotein + [Fe-S] cluster scaffold protein + 2 Hydrogen sulfide + 4 Fe2+ + 2 L-Methionine + 2 5'-Deoxyadenosine + 2 Oxidized [2Fe-2S] ferredoxin (R12424, EC 2.8.1.8). Catalysed by lipoyl synthase: lipA.

Glycine cleavage system (module M00621, complete in this genome):
(1) Glycine + Lipoylprotein <=> [Protein]-S8-aminomethyldihydrolipoyllysine + CO2 (R03425, EC 1.4.4.2). Catalysed by glycine cleavage system P protein (glycine dehydrogenase) subunit 1: HG718_10150; glycine cleavage system P protein (glycine dehydrogenase) subunit 2: HG718_10145.
(2) [Protein]-S8-aminomethyldihydrolipoyllysine + Tetrahydrofolate <=> Dihydrolipoylprotein + 5,10-Methylenetetrahydrofolate + Ammonia (R04125, EC 2.1.2.10). Catalysed by glycine cleavage system T protein (aminomethyltransferase): HG718_08845, gcvT (HG718_10160).
(3) Dihydrolipoylprotein <=> Lipoylprotein. Dihydrolipoylprotein + NAD+ <=> Lipoylprotein + NADH + H+ (R03815, EC 1.8.1.4). Catalysed by dihydrolipoyl dehydrogenase: lpdA, HG718_14910.
(4) From the substrate of step 2: Glycine + Tetrahydrofolate => Ammonia + 5,10-Methylenetetrahydrofolate. Glycine + Tetrahydrofolate + NAD+ <=> 5,10-Methylenetetrahydrofolate + Ammonia + CO2 + NADH + H+ (R01221, EC 1.4.1.27). Catalysed by glycine cleavage system P protein (glycine dehydrogenase) subunit 1: HG718_10150; glycine cleavage system P protein (glycine dehydrogenase) subunit 2: HG718_10145; dihydrolipoyl dehydrogenase: lpdA, HG718_14910; glycine cleavage system T protein (aminomethyltransferase): HG718_08845, gcvT; glycine cleavage system H protein: gcvH (HG718_10155).

Further reactions:
* 2-Oxoglutarate + Thiamin diphosphate => 3-Carboxy-1-hydroxypropyl-ThPP. 2-Oxoglutarate + Thiamin diphosphate <=> 3-Carboxy-1-hydroxypropyl-ThPP + CO2 (R00621, EC 1.2.4.2). Catalysed by 2-oxoglutarate dehydrogenase E1 component: HG718_14895.
* 3-Carboxy-1-hydroxypropyl-ThPP + Enzyme N6-(lipoyl)lysine <=> [Dihydrolipoyllysine-residue succinyltransferase] S-succinyldihydrolipoyllysine + Thiamin diphosphate (R03316, EC 1.2.4.2). Catalysed by 2-oxoglutarate dehydrogenase E1 component: HG718_14895.
* [Dihydrolipoyllysine-residue succinyltransferase] S-glutaryldihydrolipoyllysine => Enzyme N6-(dihydrolipoyl)lysine + Glutaryl-CoA. Glutaryl-CoA + Enzyme N6-(dihydrolipoyl)lysine <=> CoA + [Dihydrolipoyllysine-residue succinyltransferase] S-glutaryldihydrolipoyllysine (R02571, EC 2.3.1.61). Catalysed by 2-oxoglutarate dehydrogenase E2 component (dihydrolipoamide succinyltransferase): odhB (HG718_14900).
* [Dihydrolipoyllysine-residue succinyltransferase] S-succinyldihydrolipoyllysine => Succinyl-CoA + Enzyme N6-(dihydrolipoyl)lysine. Succinyl-CoA + Enzyme N6-(dihydrolipoyl)lysine <=> CoA + [Dihydrolipoyllysine-residue succinyltransferase] S-succinyldihydrolipoyllysine (R02570, EC 2.3.1.61). Catalysed by 2-oxoglutarate dehydrogenase E2 component (dihydrolipoamide succinyltransferase): odhB.

Modules complete in this genome:
* Glycine cleavage system (M00621)
* Pyruvate oxidation, pyruvate => acetyl-CoA (M00307)
* Lipoic acid biosynthesis, plants and bacteria, octanoyl-ACP => dihydrolipoyl-E2/H (M00881)
